EMBL GEMs Hugenholtzia roseola DSM 9546: Murein Biosynthesis
Organism: Hugenholtzia roseola DSM 9546
12 reactions and 5 genes.
The model file names no subsystems; reactions are grouped by the subsystem or pathway that their identifiers have in BiGG, VMH, KEGG or MetaCyc, so a group may be only a fragment of its pathway.

- H2O + Two linked disacharide pentapeptide and tripeptide murein units (uncrosslinked, middle of chain) → D-Alanine + Two linked disacharide tetrapeptide and tripeptide murein units (uncrosslinked, middle of chain) in the periplasm. Murein D,D-carboxypeptidase (murein5p3p) (periplasm) (EC 3.4.16.4), encoded by WP_051203383.1.
- H2O + Two linked disacharide tetrapeptide and tripeptide murein units (uncrosslinked, middle of chain) → D-Alanine + Two linked disacharide tripeptide murein units (uncrosslinked, middle of chain) in the periplasm. Murein L,D-carboxypeptidase (murein4p3p) (periplasm) (EC 3.4.17.13), no gene assigned.
- 2 Undecaprenyl-diphospho-N-acetylmuramoyl-(N-acetylglucosamine)-L-ala-D-glu-meso-2,6-diaminopimeloyl-D-ala-D-ala [cytosol] → 2 H+ [cytosol] + 2 Undecaprenyl diphosphate [cytosol] + Two linked disacharide pentapeptide murein units (uncrosslinked, middle of chain) [periplasm]. Murein polymerizing transglycosylase, encoded by WP_027001515.1 or WP_027003336.1 or WP_086047765.1.
- Two linked disacharide pentapeptide murein units (uncrosslinked, middle of chain) → D-Alanine + Two disacharide linked murein units, pentapeptide crosslinked tetrapeptide (A2pm->D-ala) (middle of chain) in the periplasm. Murein crosslinking transpeptidase 1A:(A2pm->D-ala) (periplasm), encoded by WP_027003336.1 or WP_086047875.1.
- H2O + Two disacharide linked murein units, pentapeptide crosslinked tetrapeptide (A2pm->D-ala) (middle of chain) → D-Alanine + Two disacharide linked murein units, tetrapeptide corsslinked tetrapeptide (A2pm->D-ala) (middle of chain) in the periplasm. Murein D,D-carboxypeptidase (murein5px4p) (periplasm) (EC 3.4.16.4), encoded by WP_051203383.1.
- Two linked disacharide pentapeptide murein units (uncrosslinked, middle of chain) → D-Alanyl-D-alanine + Two disacharide linked murein units, pentapeptide corsslinked tripeptide (A2pm->A2pm) (middle of chain) in the periplasm. Murein crosslinking transpeptidase 1B:(A2pm->A2pm) (periplasm), encoded by WP_027003336.1.
- H2O + Two linked disacharide pentapeptide murein units (uncrosslinked, middle of chain) → D-Alanine + Two linked disacharide pentapeptide and tetrapeptide murein units (uncrosslinked, middle of chain) in the periplasm. Murein D,D-carboxypeptidase (murein5p5p) (periplasm) (EC 3.4.16.4), encoded by WP_051203383.1.
- H2O + Two linked disacharide pentapeptide and tetrapeptide murein units (uncrosslinked, middle of chain) → D-Alanine + Two linked disacharide tetrapeptide murein units (uncrosslinked, middle of chain) in the periplasm. Murein D,D-carboxypeptidase (murein5p4p) (periplasm) (EC 3.4.16.4), encoded by WP_051203383.1.
- H2O + Two linked disacharide tetrapeptide murein units (uncrosslinked, middle of chain) → D-Alanine + Two linked disacharide tetrapeptide and tripeptide murein units (uncrosslinked, middle of chain) in the periplasm. Murein L,D-carboxypeptidase (murein4p4p) (periplasm) (EC 3.4.17.13), no gene assigned.
- Undecaprenyl-diphospho-N-acetylmuramoyl-(N-acetylglucosamine)-L-ala-D-glu-meso-2,6-diaminopimeloyl-D-ala-D-ala [cytosol] + Two linked disacharide pentapeptide murein units (uncrosslinked, middle of chain) [periplasm] → H+ [cytosol] + Undecaprenyl diphosphate [cytosol] + Three linked disacharide pentapeptide murein units (uncrosslinked, middle of chain) [periplasm]. Murein polymerizing transglycosylase 2 (three linked units), encoded by WP_027001515.1 or WP_027003336.1.
- Three linked disacharide pentapeptide murein units (uncrosslinked, middle of chain) → 2 D-Alanine + Three disacharide linked murein units (pentapeptide crosslinked tetrapeptide (A2pm->D-ala) tetrapeptide corsslinked tetrapeptide (A2pm->D-ala)) (middle of chain) in the periplasm. Murein crosslinking transpeptidase 1A:(A2pm->D-ala) (periplasm), encoded by WP_027003336.1 or WP_086047875.1.
- H2O + Three disacharide linked murein units (pentapeptide crosslinked tetrapeptide (A2pm->D-ala) tetrapeptide corsslinked tetrapeptide (A2pm->D-ala)) (middle of chain) → D-Alanine + Three disacharide linked murein units (tetrapeptide crosslinked tetrapeptide (A2pm->D-ala) & tetrapeptide corsslinked tetrapeptide (A2pm->D-ala)) (middle of chain) in the periplasm. Murein D,D-carboxypeptidase (murein5px4px4p) (periplasm) (EC 3.4.16.4), encoded by WP_051203383.1.